A KEGG organism pathway
Organism: Paenibacillus hebaui QZ-Y1
The steps and any description are KEGG's general ones. This genome's genes are matched to them by orthology.
Only part of this genome's gene assignments is listed here.

[Reactions]
  3-(Imidazol-4-yl)-2-oxopropyl phosphate <=> L-Histidinol phosphate. L-Histidinol phosphate + 2-Oxoglutarate <=> 3-(Imidazol-4-yl)-2-oxopropyl phosphate + L-Glutamate (R03243, EC 2.6.1.9). Catalysed by histidinol-phosphate aminotransferase: hisC (ACR32F_19400).

The pathway described above: Histidine metabolism - Paenibacillus hebaui QZ-Y1
KEGG pathway pheb00340
Class: Metabolism > Amino acid metabolism
